# Chromatin organisation > DNA methylation > RNA-independent DNA methylation > chromatin remodeling factor (DDM1)

Organism: Sequoiadendron giganteum
Source: MapMan bin assignment (PLAZA 5.0)

Genes assigned to this bin (1):
- SEGI_00841

Identifier: 12.5.2.1
Parent bin: Chromatin organisation > DNA methylation > RNA-independent DNA methylation
